DTDP-L-rhamnose biosynthesis in Bombiscardovia coagulans

Class: Carbohydrate biosynthesis. Proteins placed by automatic annotation (unreviewed entries).

Other members. Genes: BOCO_1160 (A0A261EPZ6)
